CDP-diacylglycerol biosynthesis in Rhodnius neglectus

Class: Phospholipid metabolism. Proteins placed by automatic annotation (unreviewed entries).

Sub-pathway: CDP-diacylglycerol from sn-glycerol 3-phosphate
Step 3 of 3: phosphatidate cytidylyltransferase (EC 2.7.7.41). Genes: A0A0N7Z8Q1
  a 1,2-diacyl-sn-glycero-3-phosphate + CTP + H(+) = a CDP-1,2-diacyl-sn-glycerol + diphosphate [RHEA:16229]
